One subsystem of 28113.3 (emmamglass/ProbioticsAndWomensHealth), a genome-scale metabolic model of Prevotella heparinolytica: 8 reactions and 16 genes.
The model file names no subsystems; reactions are grouped by the subsystem or pathway that their identifiers have in BiGG, VMH, KEGG or MetaCyc, so a group may be only a fragment of its pathway.
Gene identifiers with a prefix, such as bhf:C3V43_02620, appear to be sequence matches in KEGG and can belong to other species.

- 4-Hydroxy-2-oxoglutarate <-> Pyruvate + Glyoxalate in the cytosol. 2-Keto-4-Hydroxyglutaric Aldolase (EC 4.1.3.16, 4.1.3.42), encoded by bhf:C3V43_02620.
- NAD + Glycolate <-> NADH + Glyoxalate + H+ in the cytosol. Glycolate dehydrogenase (NAD) (EC 1.1.1.26, 1.1.1.29, 1.1.99.14), encoded by bhf:C3V43_13470.
- H2O + 10-Formyltetrahydrofolate <-> Formate + H+ + Tetrahydrofolate in the cytosol. Formyltetrahydrofolate Hydrolase (EC 3.5.1.10), encoded by bhf:C3V43_12800.
- NAD + Formate -> NADH + CO2 in the cytosol. Nad+ Oxidoreductase (EC 1.17.1.9, 1.2.1.2), encoded by hdn:Hden_2464 or opr:Ocepr_2028.
- NAD + Glycine + Tetrahydrofolate <-> NADH + CO2 + NH3 + 5-10-Methylenetetrahydrofolate in the cytosol. Aminomethyltransferase (EC 1.4.4.2, 1.8.1.4, 2.1.2.10), encoded by bhf:C3V43_08140 or bhf:C3V43_01360 or bhf:C3V43_03810 or bhf:C3V43_08870.
- 2-Phosphoglycolate + H2O -> Phosphate + Glycolate in the cytosol. Phosphoglycolate Phosphatase, Glyoxysomal (EC 3.1.3.18), encoded by lwi:UE46_00685 or bhf:C3V43_06690 or bzg:C4H11_04190.
- Glycolate + O2 -> H2O2 + Glyoxalate in the cytosol. (S)-2-Hydroxy-Acid Oxidase (EC 1.1.3.15), encoded by ftc:DA46_2022 or puf:UFO1_2772 or dml:Dmul_17490.
- Ethylmalonyl-CoA <-> (2R)-ethylmalonyl-CoA in the cytosol. (2S)-ethylmalonyl-CoA epimerase (EC 5.1.99.1), encoded by bhf:C3V43_01490.

Subsystem: Glyoxylate and dicarboxylate metabolism